Organism: Streptococcus sanguinis SK36. Proteins placed by automatic annotation (unreviewed entries).

Sub-pathway: isopentenyl diphosphate from 1-deoxy-D-xylulose 5-phosphate
Step 2 of 6: 2-C-methyl-D-erythritol 4-phosphate cytidylyltransferase (EC 2.7.7.60). Genes: tarI (SSA_2214, A3CQX4)
  2-C-methyl-D-erythritol 4-phosphate + CTP + H(+) = 4-CDP-2-C-methyl-D-erythritol + diphosphate [RHEA:13429]

Pathway: isopentenyl diphosphate biosynthesis via DXP pathway (isoprenoid biosynthesis) in Streptococcus sanguinis SK36.
